Organism: Halopseudomonas xinjiangensis. Proteins placed by automatic annotation (unreviewed entries).

Sub-pathway: alpha-ribazole from 5,6-dimethylbenzimidazole
Step 1 of 2: nicotinate-nucleotide--dimethylbenzimidazole phosphoribosyltransferase (EC 2.4.2.21). Genes: cobT (SAMN05216421_1533, A0A1H1S8Y1)
  5,6-dimethylbenzimidazole + nicotinate beta-D-ribonucleotide = alpha-ribazole 5'-phosphate + nicotinate + H(+) [RHEA:11196]

Pathway: alpha-ribazole biosynthesis (nucleoside biosynthesis) in Halopseudomonas xinjiangensis.
